Pathway: Nitrogen metabolism - Cellulomonas flavigena
KEGG pathway cfl00910
Organism: Cellulomonas flavigena (Prokaryotes > Bacteria > Actinomycetota > Cellulomonas)
Derived from the reference map by orthology, which does not show that the pathway is active here.
Class: Metabolism > Energy metabolism

Assimilatory nitrate reduction, nitrate => ammonia (module M00531, complete in this genome):
Step 1: Nitrate <=> Nitrite. Nitrite + Acceptor + H2O <=> Nitrate + Reduced acceptor (R00798, EC 1.7.99.-). Catalysed by nitrate reductase / nitrite oxidoreductase, alpha subunit: Cfla_1763; nitrate reductase / nitrite oxidoreductase, beta subunit: Cfla_1762; assimilatory nitrate reductase catalytic subunit: Cfla_0398; nitrate reductase gamma subunit: Cfla_1760.
Step 2: Nitrite => Ammonia. Ammonia + 3 NAD+ + 2 H2O <=> Nitrite + 3 NADH + 3 H+ (R00787, EC 1.7.1.15, 1.7.1.4). Catalysed by nitrite reductase (NADH) large subunit: Cfla_1772, Cfla_2917; nitrite reductase (NADH) small subunit: Cfla_1773, Cfla_2916; nitrite reductase [NAD(P)H] small subunit: Cfla_0396; nitrite reductase [NAD(P)H] large subunit: Cfla_0397. Alternatively: Ammonia + 3 NADP+ + 2 H2O <=> Nitrite + 3 NADPH + 3 H+ (R00789, EC 1.7.1.4). Catalysed by nitrite reductase [NAD(P)H] small subunit: Cfla_0396; nitrite reductase [NAD(P)H] large subunit: Cfla_0397.

Denitrification, nitrate => nitrogen (module M00529, partly present):
Step 1: Nitrate <=> Nitrite. Reaction R00798 (Cfla_1763, Cfla_1762, Cfla_0398, Cfla_1760), as in step 1 of module M00531.
Step 2: Nitrite => Nitric oxide. Nitric oxide + H2O + Ferricytochrome c <=> Nitrite + Ferrocytochrome c + H+ (R00783, EC 1.7.2.1). Catalysed by nitrite reductase (NO-forming): Cfla_1768. Alternatively: Nitric oxide + H2O + Oxidized azurin <=> Nitrite + Reduced azurin + H+ (R00785, EC 1.7.2.1). Catalysed by nitrite reductase (NO-forming): Cfla_1768.
Step 3: Nitric oxide => Nitrous oxide. Reaction R00294. No gene is listed for this step.
Step 4: Nitrous oxide => Nitrogen. Reaction R02804. No gene is listed for this step.

Further reactions:
Nitrate => Nitrite. Nitrate + Hydroquinone <=> Nitrite + Quinone + H2O (R09497, EC 1.7.5.1). Catalysed by nitrate reductase / nitrite oxidoreductase, alpha subunit: Cfla_1763; nitrate reductase / nitrite oxidoreductase, beta subunit: Cfla_1762; nitrate reductase gamma subunit: Cfla_1760.
Ammonia => L-Glutamine. ATP + L-Glutamate + Ammonia <=> ADP + Orthophosphate + L-Glutamine (R00253, EC 6.3.1.2). Catalysed by glutamine synthetase: Cfla_2112, Cfla_2119.
L-Glutamate <=> Ammonia. L-Glutamate + NAD+ + H2O <=> 2-Oxoglutarate + Ammonia + NADH + H+ (R00243, EC 1.4.1.3). Catalysed by glutamate dehydrogenase (NAD(P)+): Cfla_2404.
L-Glutamate <=> Ammonia. L-Glutamate + NADP+ + H2O <=> 2-Oxoglutarate + Ammonia + NADPH + H+ (R00248, EC 1.4.1.13, 1.4.1.3, 1.4.1.4). Catalysed by glutamate dehydrogenase (NAD(P)+): Cfla_2404; glutamate dehydrogenase (NADP+): Cfla_2911; glutamate synthase (NADPH) large chain: Cfla_1982; glutamate synthase (NADPH) small chain: Cfla_1981, Cfla_2426.
L-Glutamine => L-Glutamate. 2 L-Glutamate + NADP+ <=> L-Glutamine + 2-Oxoglutarate + NADPH + H+ (R00114, EC 1.4.1.13). Catalysed by glutamate synthase (NADPH) large chain: Cfla_1982; glutamate synthase (NADPH) small chain: Cfla_1981, Cfla_2426.
CO2 => HCO3-. HCO3- + H+ <=> CO2 + H2O (R10092, EC 4.2.1.1). Catalysed by carbonic anhydrase: Cfla_0965.

Modules complete in this genome:
Assimilatory nitrate reduction, nitrate => ammonia (M00531)
Dissimilatory nitrate reduction, nitrate => ammonia (M00530)
